Vitamin B6 metabolism in Brucella oryzae
Subsystem of 335286.3 (emmamglass/ProbioticsAndWomensHealth), a genome-scale metabolic model of Brucella oryzae. It holds 13 reactions and 13 genes.
The model file names no subsystems; reactions are grouped by the subsystem or pathway that their identifiers have in BiGG, VMH, KEGG or MetaCyc, so a group may be only a fragment of its pathway.
The model names genes by KEGG entries, such as oan:Oant_1072. These are probably homologs, not this organism's own genes.

1. 2.7.1.35 (Plastidal), EC 2.7.1.-
   Pyridoxol + ATP <=> Pyridoxine phosphate + ADP + H+  (cytosol)
   Genes: oan:Oant_1072 or rsk:RSKD131_0231 or oan:Oant_4141 or sami:SAMIE_1035210

2. 1.4.3.5 (Plastidal)
   O2 + Pyridoxine phosphate => Pyridoxal phosphate + H2O2  (cytosol)
   Genes: bmel:DK63_1974

3. Rxnbwi-11.D, EC 2.7.1.35
   Pyridoxal + ATP <=> Pyridoxal phosphate + ADP + H+  (cytosol)
   Genes: oan:Oant_1072 or rsk:RSKD131_0231 or oan:Oant_4141 or sami:SAMIE_1035210

4. 2.7.1.35 (Plastidal)
   PM + ATP <=> Pyridoxamine phosphate + ADP + H+  (cytosol)
   Genes: oan:Oant_1072 or rsk:RSKD131_0231 or oan:Oant_4141 or sami:SAMIE_1035210

5. 1.4.3.5 (Plastidal)
   H2O + O2 + Pyridoxamine phosphate => NH3 + Pyridoxal phosphate + H2O2  (cytosol)
   Genes: bmel:DK63_1974

6. O-Phospho-4-hydroxy-L-threonine:2-oxoglutarate aminotransferase, EC 2.6.1.52
   4-(Phosphonooxy)-threonine + 2-Oxoglutarate <=> 2-Oxo-3-hydroxy-4-phosphobutanoate + L-Glutamate  (cytosol)
   Genes: oan:Oant_1228

7. NAD-dependent threonine 4-phosphate dehydrogenase, EC 1.1.1.262
   NAD + 4-(Phosphonooxy)-threonine <=> 2-Amino-3-oxo-4-phosphonooxybutyrate + NADH + H+  (cytosol)
   Genes: oah:DR92_3406 or rhj:HZY79_12550 or oah:DR92_2082

8. rxn05116
   H+ + 2-Amino-3-oxo-4-phosphonooxybutyrate => 3-Amino-2-oxopropyl phosphate + CO2  (cytosol)
   Genes: oah:DR92_3406 or rhj:HZY79_12550 or oah:DR92_2082

9. pyridoxine 5'-phosphate synthase, EC 2.6.99.2
   3-Amino-2-oxopropyl phosphate + 1-deoxy-D-xylulose5-phosphate => 2 H2O + Phosphate + H+ + Pyridoxine phosphate  (cytosol)
   Genes: oan:Oant_1810

10. PYRIDOXINE-4-DEHYDROGENASE-RXN, EC 1.1.1.65
   NADP + Pyridoxol <=> NADPH + H+ + Pyridoxal  (cytosol)
   Genes: bur:Bcep18194_B2855 or rru:Rru_A1059

11. O-Phospho-4-hydroxy-L-threonine phospho-lyase (adding water), EC 4.2.3.1
   H2O + 4-(Phosphonooxy)-threonine => 4-Hydroxy-L-threonine + Phosphate  (cytosol)
   Genes: oan:Oant_0599

12. Pyridoxine:oxygen oxidoreductase (deaminating), EC 1.1.3.12, 1.4.3.5
   O2 + Pyridoxol => H2O2 + Pyridoxal  (cytosol)
   Genes: bmel:DK63_1974

13. Pyridoxamine:oxygen oxidoreductase (deaminating), EC 1.4.3.5
   PM + H2O + O2 => NH3 + H2O2 + Pyridoxal  (cytosol)
   Genes: bmel:DK63_1974